Organism: Oryza brachyantha. Proteins placed by automatic annotation (unreviewed entries).

Other members. Genes: OB05G24390 (J3M765), LOC102717813 (J3MLT4)

Pathway: dimethylallyl diphosphate biosynthesis (isoprenoid biosynthesis) in Oryza brachyantha.
